One subsystem of 2797506.3 (emmamglass/ProbioticsAndWomensHealth), a genome-scale metabolic model of Enterobacter dykesii: 3 reactions and 4 genes.
The model file names no subsystems; reactions are grouped by the subsystem or pathway that their identifiers have in BiGG, VMH, KEGG or MetaCyc, so a group may be only a fragment of its pathway.
The model names genes by KEGG entries, such as bdo:EL88_08185. These are probably homologs, not this organism's own genes.

- Apoprotein + Octanoyl-ACP <-> Protein N6-(octanoyl)lysine + H+ + ACP in the cytosol. octanoyl-[acp]:protein N6-octanoyltransferase (EC 2.3.1.181), encoded by bdo:EL88_08185 or enx:NI40_005720.
- (R)-Lipoic acid + ATP -> PPi + Lipoyl-AMP in the cytosol. ATP:lipoate adenylyltransferase (EC 2.7.7.63), encoded by enx:NI40_003090 or ece:Z5988.
- Lipoyl-AMP + Apoprotein <-> Protein N6-(lipoyl)lysine + AMP + 2 H+ in the cytosol. rxn07585 (EC 2.7.7.63), encoded by enx:NI40_003090 or ece:Z5988.

Subsystem: Lipoic acid metabolism